MapMan bin: Phytohormone action > ethylene > biosynthesis > 1-aminocyclopropane-1-carboxylate (ACC) synthase
Species: Dioscorea dumetorum
Database: MapMan bin assignment (PLAZA 5.0)
Identifier: 11.5.1.1
Parent bin: Phytohormone action > ethylene > biosynthesis

Genes assigned to this bin (9):
- DDU353G0012
- DDU784G0036
- DDU521G0402
- DDU801G0161
- DDU914G0124
- DDU613G0300
- DDU662G0010
- DDU136G0003
- DDU407G0736
